S-adenosyl-L-methionine biosynthesis in Peptostreptococcus russellii

Class: Amino-acid biosynthesis. Proteins placed by automatic annotation (unreviewed entries).

Sub-pathway: S-adenosyl-L-methionine from L-methionine
Step 1 of 1: methionine adenosyltransferase (EC 2.5.1.6). Genes: metK (SAMN05216454_105121, A0A1H8HF22), metK (UF10_00100, A0A2P7Q2K6)
  L-methionine + ATP + H2O = S-adenosyl-L-methionine + phosphate + diphosphate [RHEA:21080]
